L-kynurenine degradation in Vreelandella nanhaiensis

Class: Amino-acid degradation. Proteins placed by automatic annotation (unreviewed entries).

Sub-pathway: L-alanine and anthranilate from L-kynurenine
Step 1 of 1: kynureninase (EC 3.7.1.3). Genes: kynU (ELY38_09420, A0A433KPV0)
  3-hydroxy-L-kynurenine + H2O = 3-hydroxyanthranilate + L-alanine + H(+) [RHEA:25143]
  L-kynurenine + H2O = anthranilate + L-alanine + H(+) [RHEA:16813]
